Organism: Georhizobium profundi. Proteins placed by automatic annotation (unreviewed entries).

Sub-pathway: 1-deoxy-D-xylulose 5-phosphate from D-glyceraldehyde 3-phosphate and pyruvate
Step 1 of 1: 1-deoxy-D-xylulose-5-phosphate synthase (EC 2.2.1.7). Genes: dxs (D5400_04890, A0A3Q8XU03), dxs (D5400_17405, A0A3S9BAA4)
  D-glyceraldehyde 3-phosphate + pyruvate + H(+) = 1-deoxy-D-xylulose 5-phosphate + CO2 [RHEA:12605]

Pathway: 1-deoxy-D-xylulose 5-phosphate biosynthesis (metabolic intermediate biosynthesis) in Georhizobium profundi.
